# Protein modification > phosphorylation > TKL protein kinase superfamily > protein kinase (LRR-V)

Organism: Beta vulgaris
Source: MapMan bin assignment (PLAZA 5.0)

Genes assigned to this bin (5):
EL10Ac7g18116, EL10Ac7g18244, EL10Ac8g20124, EL10Ac8g20640, EL10Ac9g20683

Identifier: 18.4.1.5
Parent bin: Protein modification > phosphorylation > TKL protein kinase superfamily
